Organism: Dioscorea dumetorum
Source: MapMan bin assignment (PLAZA 5.0)

Subgroup 1 (22):
DDU009G0023, DDU009G0054, DDU009G0067, DDU126G0004, DDU126G0011, DDU256G0226, DDU256G0416, DDU256G0564, DDU272G0152, DDU323G0018, DDU421G0017, DDU421G0110, DDU436G0031, DDU469G0185, DDU491G0003, DDU514G0002, DDU556G0242, DDU613G0157, DDU643G0046, DDU681G0288, DDU693G0127, DDU750G0002

Subgroup 2 (2):
DDU445G0112, DDU291G0017

Phosphatidylglycerol lipase (4):
DDU272G0092, DDU314G0455, DDU524G0187, DDU851G0005

MapMan bin: Lipid metabolism > lipid degradation > phospholipase activities > phospholipase A1 activities
Identifier: 5.7.2.1
Parent bin: Lipid metabolism > lipid degradation > phospholipase activities
Child terms with annotated genes: Lipid metabolism > lipid degradation > phospholipase activities > phospholipase A1 activities > phospholipase A1 (PC-PLA1) (22); Lipid metabolism > lipid degradation > phospholipase activities > phospholipase A1 activities > phospholipase A1 (PA-PLA1) (2); Lipid metabolism > lipid degradation > phospholipase activities > phospholipase A1 activities > phosphatidylglycerol lipase (PLIP1) (4)
